Clusters of the STRING functional association network
Organism: Streptomyces xanthophaeus

Mixed, incl. Pantothenate metabolic process, and tRNA threonylcarbamoyladenosine modification: GCA_000725805_00165, GCA_000725805_00464, GCA_000725805_00467, GCA_000725805_00468, GCA_000725805_00469, GCA_000725805_00470, GCA_000725805_00471, GCA_000725805_00472, GCA_000725805_00473, GCA_000725805_01592, GCA_000725805_01593, GCA_000725805_01595, GCA_000725805_01596, GCA_000725805_01597, GCA_000725805_01599, GCA_000725805_01600, GCA_000725805_01603, GCA_000725805_04843, GCA_000725805_04873, GCA_000725805_06542, GCA_000725805_07037, GCA_000725805_07178, GCA_000725805_07179, GCA_000725805_07180, GCA_000725805_07182, GCA_000725805_07185, GCA_000725805_07186, GCA_000725805_07187, GCA_000725805_07188, GCA_000725805_07189, GCA_000725805_07190, GCA_000725805_07191, GCA_000725805_07192, GCA_000725805_07193, GCA_000725805_07670
Mixed, incl. Pantothenate metabolic process, and Pantothenate kinase activity: GCA_000725805_00464, GCA_000725805_00467, GCA_000725805_00468, GCA_000725805_00469, GCA_000725805_00470, GCA_000725805_00471, GCA_000725805_00472, GCA_000725805_00473, GCA_000725805_01592, GCA_000725805_01593, GCA_000725805_01595, GCA_000725805_01596, GCA_000725805_01597, GCA_000725805_01599, GCA_000725805_01600, GCA_000725805_01603, GCA_000725805_04843, GCA_000725805_04873, GCA_000725805_06542, GCA_000725805_07179
Mixed, incl. Pantothenate metabolic process, and Pantothenate kinase activity: GCA_000725805_00464, GCA_000725805_01592, GCA_000725805_01593, GCA_000725805_01595, GCA_000725805_01596, GCA_000725805_01597, GCA_000725805_01599, GCA_000725805_01600, GCA_000725805_01603, GCA_000725805_04843, GCA_000725805_04873, GCA_000725805_06542, GCA_000725805_07179
Pantothenate biosynthesis, and Pantothenate kinase activity: GCA_000725805_00464, GCA_000725805_01599, GCA_000725805_01600, GCA_000725805_01603, GCA_000725805_04843
Mixed, incl. DNA protection, and Arginine biosynthetic process via ornithine: GCA_000725805_01592, GCA_000725805_01593, GCA_000725805_01595, GCA_000725805_01596, GCA_000725805_01597
Mixed, incl. Pantothenate catabolic process, and Polyketide sugar unit biosynthesis: GCA_000725805_00468, GCA_000725805_00469, GCA_000725805_00470, GCA_000725805_00471, GCA_000725805_00472, GCA_000725805_00473
Mixed, incl. tRNA threonylcarbamoyladenosine modification, and N-terminal protein amino acid modification: GCA_000725805_00165, GCA_000725805_07037, GCA_000725805_07178, GCA_000725805_07180, GCA_000725805_07182, GCA_000725805_07185, GCA_000725805_07186, GCA_000725805_07187, GCA_000725805_07188, GCA_000725805_07189, GCA_000725805_07190, GCA_000725805_07191, GCA_000725805_07192, GCA_000725805_07193, GCA_000725805_07670
tRNA threonylcarbamoyladenosine modification, and N-terminal protein amino acid modification: GCA_000725805_07037, GCA_000725805_07186, GCA_000725805_07188, GCA_000725805_07189, GCA_000725805_07190, GCA_000725805_07191, GCA_000725805_07192, GCA_000725805_07193
Mixed, incl. Coenzyme A biosynthesis, and Thioesterase superfamily: GCA_000725805_00165, GCA_000725805_07178, GCA_000725805_07180, GCA_000725805_07182, GCA_000725805_07185, GCA_000725805_07187, GCA_000725805_07670
Mostly uncharacterized, incl. Carbon fixation pathways in prokaryotes, and Polyketide cyclase / dehydrase and lipid transport: GCA_000725805_00842, GCA_000725805_00843, GCA_000725805_00844, GCA_000725805_00845, GCA_000725805_00846, GCA_000725805_00847, GCA_000725805_00848, GCA_000725805_00849, GCA_000725805_02275, GCA_000725805_02276, GCA_000725805_06794
Mixed, incl. Carbon fixation pathways in prokaryotes, and Peptidase family M20/M25/M40: GCA_000725805_00846, GCA_000725805_00847, GCA_000725805_00848, GCA_000725805_00849, GCA_000725805_06794
Mixed, incl. Steroid dehydrogenase activity, acting on the CH-OH group of donors, NAD or NADP as acceptor, and 3-Oxoacyl-[acyl-carrier-protein (ACP)] synthase III: GCA_000725805_06951, GCA_000725805_06952, GCA_000725805_06954, GCA_000725805_06955, GCA_000725805_06957, GCA_000725805_06958
Mixed, incl. Cobalamin binding, and Tyrosine metabolism: GCA_000725805_00114, GCA_000725805_00115, GCA_000725805_00837, GCA_000725805_01290, GCA_000725805_01902, GCA_000725805_01903, GCA_000725805_01904, GCA_000725805_01905, GCA_000725805_02249, GCA_000725805_02630, GCA_000725805_02631, GCA_000725805_03053, GCA_000725805_03054, GCA_000725805_03056, GCA_000725805_03060, GCA_000725805_03062, GCA_000725805_03063, GCA_000725805_03064, GCA_000725805_03567, GCA_000725805_03580, GCA_000725805_03582, GCA_000725805_03837, GCA_000725805_03838, GCA_000725805_03839, GCA_000725805_03841, GCA_000725805_03842, GCA_000725805_05574, GCA_000725805_05575, GCA_000725805_05620, GCA_000725805_05621, GCA_000725805_05622, GCA_000725805_05623, GCA_000725805_05624, GCA_000725805_05809, GCA_000725805_05819, GCA_000725805_05820, GCA_000725805_05821, GCA_000725805_06550, GCA_000725805_06551, GCA_000725805_06552, GCA_000725805_06681, GCA_000725805_06716, GCA_000725805_07320, GCA_000725805_07321, GCA_000725805_07322, GCA_000725805_07323, GCA_000725805_07324, GCA_000725805_07325, GCA_000725805_07560, GCA_000725805_07561, GCA_000725805_07563, GCA_000725805_07564
Mixed, incl. Cobalamin binding, and CoA-transferase family III: GCA_000725805_00114, GCA_000725805_00115, GCA_000725805_00837, GCA_000725805_01902, GCA_000725805_01903, GCA_000725805_01904, GCA_000725805_01905, GCA_000725805_02630, GCA_000725805_02631, GCA_000725805_03567, GCA_000725805_03580, GCA_000725805_03582, GCA_000725805_03837, GCA_000725805_03838, GCA_000725805_03839, GCA_000725805_03841, GCA_000725805_03842, GCA_000725805_05620, GCA_000725805_05621, GCA_000725805_05622, GCA_000725805_05623, GCA_000725805_05624, GCA_000725805_05809, GCA_000725805_06550, GCA_000725805_06551, GCA_000725805_06552, GCA_000725805_06681, GCA_000725805_07560, GCA_000725805_07561, GCA_000725805_07563, GCA_000725805_07564
Mixed, incl. Cobalamin binding, and Cell division site: GCA_000725805_00837, GCA_000725805_02630, GCA_000725805_02631, GCA_000725805_03567, GCA_000725805_03580, GCA_000725805_03582, GCA_000725805_03837, GCA_000725805_03838, GCA_000725805_03839, GCA_000725805_03841, GCA_000725805_03842, GCA_000725805_05620, GCA_000725805_05621, GCA_000725805_05622, GCA_000725805_05623, GCA_000725805_05624, GCA_000725805_05809, GCA_000725805_06550, GCA_000725805_06551, GCA_000725805_06552, GCA_000725805_06681
Mixed, incl. Methylmalonyl-CoA mutase, and Methylaspartate mutase activity: GCA_000725805_00837, GCA_000725805_03567, GCA_000725805_03580, GCA_000725805_03582, GCA_000725805_05620, GCA_000725805_05621, GCA_000725805_05622, GCA_000725805_05623, GCA_000725805_05624, GCA_000725805_05809, GCA_000725805_06550, GCA_000725805_06551, GCA_000725805_06552, GCA_000725805_06681
Methylmalonyl-CoA mutase, and Glyoxalase-like domain: GCA_000725805_00837, GCA_000725805_03580, GCA_000725805_03582, GCA_000725805_05809, GCA_000725805_06551, GCA_000725805_06681
Methylaspartate mutase activity, and Tricarboxylic acid metabolic process: GCA_000725805_05620, GCA_000725805_05621, GCA_000725805_05622, GCA_000725805_05623, GCA_000725805_05624
Mixed, incl. Oxalate catabolic process, and AMP-binding enzyme C-terminal domain: GCA_000725805_03837, GCA_000725805_03838, GCA_000725805_03839, GCA_000725805_03841, GCA_000725805_03842
Mixed, incl. Amidohydrolase, and Glyoxalase/Bleomycin resistance protein/Dioxygenase superfamily: GCA_000725805_00114, GCA_000725805_00115, GCA_000725805_07560, GCA_000725805_07561, GCA_000725805_07563, GCA_000725805_07564
Mostly uncharacterized, incl. Tyrosine catabolic process, and Fumarylacetoacetate (FAA) hydrolase family: GCA_000725805_01290, GCA_000725805_02249, GCA_000725805_03053, GCA_000725805_03054, GCA_000725805_03056, GCA_000725805_03060, GCA_000725805_03062, GCA_000725805_03063, GCA_000725805_03064, GCA_000725805_05574, GCA_000725805_05575, GCA_000725805_05819, GCA_000725805_05820, GCA_000725805_05821, GCA_000725805_06716, GCA_000725805_07320, GCA_000725805_07321, GCA_000725805_07322, GCA_000725805_07323, GCA_000725805_07324, GCA_000725805_07325
Mixed, incl. Tyrosine catabolic process, and Fumarylacetoacetate (FAA) hydrolase family: GCA_000725805_01290, GCA_000725805_02249, GCA_000725805_05574, GCA_000725805_05575, GCA_000725805_05820, GCA_000725805_05821, GCA_000725805_06716, GCA_000725805_07320, GCA_000725805_07321, GCA_000725805_07322, GCA_000725805_07323, GCA_000725805_07324, GCA_000725805_07325
Mixed, incl. Citrate transporter, and Molybdopterin oxidoreductase Fe4S4 domain: GCA_000725805_07320, GCA_000725805_07321, GCA_000725805_07322, GCA_000725805_07323, GCA_000725805_07325
Tyrosine catabolic process, and Fumarylacetoacetate (FAA) hydrolase family: GCA_000725805_01290, GCA_000725805_02249, GCA_000725805_05574, GCA_000725805_05575, GCA_000725805_05820, GCA_000725805_06716
Mixed, incl. Acylglycerol O-acyltransferase activity, and Fumarate reductase flavoprotein C-term: GCA_000725805_03053, GCA_000725805_03054, GCA_000725805_03056, GCA_000725805_03060, GCA_000725805_03062, GCA_000725805_03063, GCA_000725805_03064
Mixed, incl. ATP-grasp domain, and Biosynthesis of various secondary metabolites - part 3: GCA_000725805_01063, GCA_000725805_01064, GCA_000725805_01065, GCA_000725805_01066, GCA_000725805_01067, GCA_000725805_01068, GCA_000725805_01069, GCA_000725805_01072, GCA_000725805_01073, GCA_000725805_01074, GCA_000725805_01077, GCA_000725805_01079
Mixed, incl. PucR C-terminal helix-turn-helix domain, and Aldehyde dehydrogenase family: GCA_000725805_02523, GCA_000725805_02524, GCA_000725805_02526, GCA_000725805_02527, GCA_000725805_02528, GCA_000725805_02529, GCA_000725805_02530, GCA_000725805_02693, GCA_000725805_02694, GCA_000725805_02695
Mixed, incl. malonyl-CoA metabolic process, and Ornithine cyclodeaminase/mu-crystallin family: GCA_000725805_01063, GCA_000725805_01064, GCA_000725805_01065, GCA_000725805_01066, GCA_000725805_01067, GCA_000725805_01068, GCA_000725805_01069
Mixed, incl. Aldehyde dehydrogenase family, and Helix_turn_helix, Lux Regulon: GCA_000725805_02526, GCA_000725805_02527, GCA_000725805_02528, GCA_000725805_02529, GCA_000725805_02530
Mixed, incl. Organic hydroxy compound biosynthetic process, and Polyol catabolic process: GCA_000725805_00168, GCA_000725805_00316, GCA_000725805_00318, GCA_000725805_00319, GCA_000725805_00321, GCA_000725805_00322, GCA_000725805_00323, GCA_000725805_00324, GCA_000725805_00325, GCA_000725805_00328, GCA_000725805_00424, GCA_000725805_00809, GCA_000725805_01023, GCA_000725805_01691, GCA_000725805_01694, GCA_000725805_01695, GCA_000725805_01696, GCA_000725805_02131, GCA_000725805_02132, GCA_000725805_03260, GCA_000725805_03261, GCA_000725805_03262, GCA_000725805_03264, GCA_000725805_03290, GCA_000725805_03333, GCA_000725805_03334, GCA_000725805_03420, GCA_000725805_04107, GCA_000725805_04918, GCA_000725805_04919, GCA_000725805_04920, GCA_000725805_04921, GCA_000725805_04922, GCA_000725805_04923, GCA_000725805_04924, GCA_000725805_04926, GCA_000725805_05350, GCA_000725805_05553, GCA_000725805_05554, GCA_000725805_05755, GCA_000725805_05956, GCA_000725805_05957, GCA_000725805_05958, GCA_000725805_05959, GCA_000725805_05960, GCA_000725805_05962, GCA_000725805_05963, GCA_000725805_05964, GCA_000725805_05966, GCA_000725805_05967, GCA_000725805_05968, GCA_000725805_05969, GCA_000725805_05970, GCA_000725805_06232, GCA_000725805_06520, GCA_000725805_07004, GCA_000725805_07490
Mixed, incl. Pyridoxal phosphate metabolic process, and Inositol monophosphatase family: GCA_000725805_00168, GCA_000725805_00424, GCA_000725805_00809, GCA_000725805_01691, GCA_000725805_01694, GCA_000725805_01695, GCA_000725805_01696, GCA_000725805_03260, GCA_000725805_03261, GCA_000725805_03262, GCA_000725805_03264, GCA_000725805_03333, GCA_000725805_03334, GCA_000725805_03420, GCA_000725805_04107, GCA_000725805_04918, GCA_000725805_04919, GCA_000725805_04920, GCA_000725805_04921, GCA_000725805_04922, GCA_000725805_04923, GCA_000725805_04924, GCA_000725805_04926, GCA_000725805_05350, GCA_000725805_05968, GCA_000725805_05969, GCA_000725805_05970, GCA_000725805_06232, GCA_000725805_06520, GCA_000725805_07490
Mixed, incl. Pyridoxal phosphate metabolic process, and SEC-C motif: GCA_000725805_00168, GCA_000725805_01691, GCA_000725805_01694, GCA_000725805_01695, GCA_000725805_01696, GCA_000725805_03333, GCA_000725805_03334, GCA_000725805_03420, GCA_000725805_04918, GCA_000725805_04919, GCA_000725805_04920, GCA_000725805_04921, GCA_000725805_04922, GCA_000725805_04923, GCA_000725805_04924, GCA_000725805_04926, GCA_000725805_05350, GCA_000725805_06232, GCA_000725805_06520
Mixed, incl. Pyridoxal phosphate metabolic process, and Ubiquitin-like protein transferase activity: GCA_000725805_04918, GCA_000725805_04919, GCA_000725805_04920, GCA_000725805_04921, GCA_000725805_04922, GCA_000725805_04923, GCA_000725805_04924, GCA_000725805_04926, GCA_000725805_05350, GCA_000725805_06232, GCA_000725805_06520
Mixed, incl. Ubiquitin-like protein transferase activity, and CDP-alcohol phosphatidyltransferase: GCA_000725805_04918, GCA_000725805_04921, GCA_000725805_04922, GCA_000725805_04923, GCA_000725805_04924
Pyridoxal phosphate metabolic process: GCA_000725805_04919, GCA_000725805_04920, GCA_000725805_05350, GCA_000725805_06232, GCA_000725805_06520
Mixed, incl. SEC-C motif, and Regulation of pH: GCA_000725805_00168, GCA_000725805_01691, GCA_000725805_01694, GCA_000725805_01695, GCA_000725805_01696, GCA_000725805_03333, GCA_000725805_03334, GCA_000725805_03420
Mixed, incl. Inositol monophosphatase family, and Inositol metabolic process: GCA_000725805_00424, GCA_000725805_00809, GCA_000725805_03260, GCA_000725805_03261, GCA_000725805_03262, GCA_000725805_03264, GCA_000725805_04107, GCA_000725805_05968, GCA_000725805_05969, GCA_000725805_05970, GCA_000725805_07490
Inositol phosphate phosphatase activity, and Inositol metabolic process: GCA_000725805_00424, GCA_000725805_00809, GCA_000725805_03261, GCA_000725805_04107, GCA_000725805_07490
Mixed, incl. Thiamine diphosphate metabolic process, and Catalytic activity, acting on a glycoprotein: GCA_000725805_00316, GCA_000725805_00318, GCA_000725805_00319, GCA_000725805_00321, GCA_000725805_00322, GCA_000725805_00323, GCA_000725805_00324, GCA_000725805_00325, GCA_000725805_00328, GCA_000725805_01023, GCA_000725805_02131, GCA_000725805_02132, GCA_000725805_03290, GCA_000725805_05553, GCA_000725805_05554, GCA_000725805_05755, GCA_000725805_05956, GCA_000725805_05957, GCA_000725805_05958, GCA_000725805_05959, GCA_000725805_05960, GCA_000725805_05962, GCA_000725805_05963, GCA_000725805_05964, GCA_000725805_05966, GCA_000725805_05967, GCA_000725805_07004
Mixed, incl. Thiamine diphosphate metabolic process, and Ribosome biogenesis: GCA_000725805_00316, GCA_000725805_00318, GCA_000725805_00319, GCA_000725805_00323, GCA_000725805_00324, GCA_000725805_00325, GCA_000725805_00328, GCA_000725805_03290, GCA_000725805_05553, GCA_000725805_05554, GCA_000725805_05956, GCA_000725805_05957, GCA_000725805_05958, GCA_000725805_05959, GCA_000725805_05960, GCA_000725805_05962, GCA_000725805_05963, GCA_000725805_05964, GCA_000725805_05966, GCA_000725805_05967, GCA_000725805_07004
